Pathway: Phenylalanine metabolism - Caretta caretta (Loggerhead turtle)
KEGG pathway ccay00360
Organism: Caretta caretta (Loggerhead turtle) (Eukaryotes > Animals > Reptiles > Testudines)
Projected from a reference pathway through KEGG orthologs, so not all of it need apply to this organism.
Class: Metabolism > Amino acid metabolism

Reactions
Phenylpyruvate <=> L-Phenylalanine. L-Phenylalanine + 2-Oxoglutarate <=> Phenylpyruvate + L-Glutamate (R00694, EC 2.6.1.1, 2.6.1.5). Catalysed by tyrosine aminotransferase: TAT (125620809); aspartate aminotransferase, cytoplasmic: GOT1 (125639691), GOT1L1 (125626463); aspartate aminotransferase, mitochondrial: GOT2 (125620927).
Phenylpyruvate => 2-Hydroxyphenylacetate. Phenylpyruvate + Oxygen <=> 2-Hydroxyphenylacetate + CO2 (R01372, EC 1.13.11.27). Catalysed by 4-hydroxyphenylpyruvate dioxygenase: HPD (125623124).
Phenylacetaldehyde <=> Phenylacetic acid. Phenylacetaldehyde + NAD+ + H2O <=> Phenylacetic acid + NADH + H+ (R02536, EC 1.2.1.5). Catalysed by aldehyde dehydrogenase (NAD(P)+): 125638381, ALDH3B1 (125638382).
Phenylacetaldehyde <=> Phenylacetic acid. Phenylacetaldehyde + NADP+ + H2O <=> Phenylacetic acid + NADPH + H+ (R02537, EC 1.2.1.5). Catalysed by aldehyde dehydrogenase (NAD(P)+): 125638381, ALDH3B1.
Phenylpyruvate <=> 2-Hydroxy-3-phenylpropenoate (R01378, EC 5.3.2.1). Catalysed by phenylpyruvate tautomerase: 125628920, MIF (125623052), 125623088.
L-Phenylalanine => Phenylpyruvate. L-Phenylalanine + H2O + Oxygen <=> Phenylpyruvate + Ammonia + Hydrogen peroxide (R00689, EC 1.4.3.2). Catalysed by L-amino-acid oxidase: 125621481, 125621772, 125621792, 125621793, 125629566.
L-Phenylalanine => Phenethylamine. L-Phenylalanine <=> Phenethylamine + CO2 (R00699, EC 4.1.1.28). Catalysed by aromatic-L-amino-acid/L-tryptophan decarboxylase: DDC (125631872).
Phenethylamine <=> Phenylacetaldehyde. Phenethylamine + Oxygen + H2O <=> Phenylacetaldehyde + Ammonia + Hydrogen peroxide (R02613, EC 1.4.3.21, 1.4.3.4). Catalysed by monoamine oxidase: MAOA (125642893), 125642900; primary-amine oxidase: AOC3 (125626675).
L-Phenylalanine => L-Tyrosine. Tetrahydrobiopterin + L-Phenylalanine + Oxygen <=> Dihydrobiopterin + L-Tyrosine + H2O (R01795, EC 1.14.16.1). Catalysed by phenylalanine-4-hydroxylase: PAH (125634499).

Compounds on the reference map, across all species
Pyruvate; Acetyl-CoA; Succinate; L-Phenylalanine; L-Tyrosine; Acetaldehyde; Succinyl-CoA; Fumarate; Phenylpyruvate; trans-Cinnamate; Benzoyl-CoA; Phenylacetyl-CoA; 2-Hydroxy-2,4-pentadienoate; Phenylacetaldehyde; 4-Hydroxyphenylacetate; 3-(2-Hydroxyphenyl)propanoate; trans-2-Hydroxycinnamate; alpha-Oxo-benzeneacetic acid; 3-Oxoadipyl-CoA; D-Phenylalanine; 2-Phenylacetamide; 2-Hydroxy-3-phenylpropenoate; N-Acetyl-L-phenylalanine; 4-Hydroxy-2-oxopentanoate; 3-(2,3-Dihydroxyphenyl)propanoate; Phenylacetylglutamine; 2-Hydroxy-6-oxonona-2,4-diene-1,9-dioate; Phenethylamine; 3-Hydroxyphenylacetate; Phenylacetylglycine; Phenyllactate; Phenylpropanoate; 2-Hydroxyphenylacetate; Phenylethyl alcohol; 2,6-Dihydroxyphenylacetate; Phenylacetic acid; 3-(3-Hydroxyphenyl)propanoic acid; cis-3-(Carboxy-ethyl)-3,5-cyclo-hexadiene-1,2-diol; trans-3-Hydroxycinnamate; cis-3-(3-Carboxyethenyl)-3,5-cyclohexadiene-1,2-diol; trans-2,3-Dihydroxycinnamate; 2-Hydroxy-6-ketononatrienedioate; 5-Carboxy-2-pentenoyl-CoA; (3S)-3-Hydroxyadipyl-CoA; Phenylglyoxylyl-CoA; 3-Oxo-5,6-dehydrosuberyl-CoA; 3-Oxo-5,6-dehydrosuberyl-CoA semialdehyde; 2-Oxepin-2(3H)-ylideneacetyl-CoA; 2-(1,2-Epoxy-1,2-dihydrophenyl)acetyl-CoA

Related pathways
Glycolysis / Gluconeogenesis; Citrate cycle (TCA cycle); Tyrosine metabolism; Phenylalanine, tyrosine and tryptophan biosynthesis
